A KEGG organism pathway
Organism: Pseudomonas bubulae (Prokaryotes > Bacteria > other Gammaproteobacteria > Pseudomonas)
Derived from the reference map by orthology, which does not show that the pathway is active here.
Only part of this genome's gene assignments is listed here.

## Genes
- pnp (V6B39_00195): polyribonucleotide nucleotidyltransferase [K00962; EC 2.7.7.8]
- ruvC (V6B39_20675): crossover junction endodeoxyribonuclease RuvC [K01159; EC 3.1.21.10]
- dnaB (V6B39_01580): replicative DNA helicase [K02314; EC 5.6.2.3]
- dnaB (V6B39_18365): replicative DNA helicase [K02314; EC 5.6.2.3]
- dnaG (V6B39_06075): DNA primase [K02316; EC 2.7.7.101]
- polA (V6B39_04545): DNA polymerase I [K02335; EC 2.7.7.7]
- dnaE (V6B39_21865): DNA polymerase III subunit alpha [K02337; EC 2.7.7.7]
- dnaN (V6B39_03985): DNA polymerase III subunit beta [K02338; EC 2.7.7.7]
- holA (V6B39_07060): DNA polymerase III subunit delta [K02340; EC 2.7.7.7]
- V6B39_07455: 3'-5' exonuclease [K02342; EC 2.7.7.7]
- dnaQ (V6B39_20215): DNA polymerase III subunit epsilon [K02342; EC 2.7.7.7]
- dnaX (V6B39_12240): DNA polymerase III subunit gamma/tau [K02343; EC 2.7.7.7]
- ruvA (V6B39_20670): Holliday junction branch migration protein RuvA [K03550]
- ruvB (V6B39_20665): holliday junction DNA helicase RuvB [K03551; EC 5.6.2.4]
- recA (V6B39_09590): recombination protein RecA [K03553]
- recX (V6B39_09595): regulatory protein [K03565]
- recD (V6B39_00865): exodeoxyribonuclease V alpha subunit [K03581; EC 3.1.11.5]
- recB (V6B39_00870): exodeoxyribonuclease V beta subunit [K03582; EC 3.1.11.5]
- recC (V6B39_00875): exodeoxyribonuclease V gamma subunit [K03583; EC 3.1.11.5]
- recO (V6B39_22360): DNA repair protein RecO (recombination protein O) [K03584]
- recF (V6B39_03990): DNA replication and repair protein RecF [K03629]
- recN (V6B39_00310): DNA repair protein RecN (Recombination protein N) [K03631]
- V6B39_02490: ATP-dependent DNA helicase RecQ [K03654; EC 5.6.2.4]
- recG (V6B39_04725): ATP-dependent DNA helicase RecG [K03655; EC 5.6.2.4]
- V6B39_07250: ATP-dependent helicase [K03657; EC 5.6.2.4]
- V6B39_02320: primosomal protein N' [K04066; EC 5.6.2.4]
- recJ (V6B39_22205): single-stranded-DNA-specific exonuclease [K07462; EC 3.1.-.-]

This pathway is Homologous recombination - Pseudomonas bubulae.
KEGG pathway pbub03440
Class: Genetic Information Processing > Replication and repair

Homologous recombination (HR) is essential for the accurate repair of DNA double-strand breaks (DSBs), potentially lethal lesions. HR takes place in the late S-G2 phase of the cell cycle and involves the generation of a single-stranded region of DNA, followed by strand invasion, formation of a Holliday junction, DNA synthesis using the intact strand as a template, branch migration and resolution. It is investigated that RecA/Rad51 family proteins play a central role. The breast cancer susceptibility protein Brca2 and the RecQ helicase BLM (Bloom syndrome mutated) are tumor suppressors that maintain genome integrity, at least in part, through HR.
